# RNA degradation - Mesoplasma coleopterae
KEGG pathway mcol03018
Organism: Mesoplasma coleopterae (Prokaryotes > Bacteria > Mycoplasmatota > Mesoplasma)
Genes are placed on KEGG's reference pathway by orthology. The organism may not use every step.
Only part of this genome's gene assignments is listed here.
Class: Genetic Information Processing > Folding, sorting and degradation

[Genes]
* pfkA (MCOLE_v1c01910): 6-phosphofructokinase 1 [K00850; EC 2.7.1.11]
* eno (MCOLE_v1c04870): enolase 1/2/3 [K01689; EC 4.2.1.11]
* dnaK (MCOLE_v1c04320): molecular chaperone DnaK [K04043]
* deaD (MCOLE_v1c05480): ATP-dependent RNA helicase DeaD [K05592; EC 5.6.2.7]
* rnr (MCOLE_v1c02270): ribonuclease R [K12573; EC 3.1.13.1]
* rny (MCOLE_v1c02250): ribonucrease Y [K18682; EC 3.1.-.-]
